Vibrio sp. SCSIO 43135

Carbohydrate-active enzymes of this genome, by CAZy family (locus or protein name [GenBank protein]).
Taxonomy ID: 2819096
Lineage: cellular organisms; Bacteria; Pseudomonadati; Pseudomonadota; Gammaproteobacteria; Vibrionales; Vibrionaceae; Vibrio; unclassified Vibrio
Glycoside Hydrolases (GH) in 53 proteins; GlycosylTransferases (GT) in 32 proteins; Carbohydrate Esterases (CE) in 4 proteins; Auxiliary Activitys (AA) in 3 proteins; Carbohydrate-Binding Modules (CBM) in 20 proteins

GH1
  J4N42_15900 [USD43656.1]
  J4N42_14565 (AscB) [USD43402.1]
GH2
  J4N42_11205 (EbgA) [USD40612.1]
  J4N42_11245 [USD40619.1]
  J4N42_07930 [USD40008.1]
  J4N42_21695 [USD43208.1]
GH3
  J4N42_02900 (NagZ) [USD41691.1]
  J4N42_21875 (BglX) [USD43241.1]
  J4N42_14585 [USD43406.1]
GH4
  J4N42_21940 [USD43253.1]
  J4N42_19245 [USD42758.1]
GH5
  J4N42_11170 [USD40606.1]
GH9
  J4N42_11720 [USD40706.1]
GH13
  J4N42_16225 [USD43716.1]
  J4N42_17335 [USD43915.1]
  J4N42_19965 [USD44175.1]
  J4N42_03610 (TreC) [USD41819.1]
  J4N42_15130 [USD43508.1]
GH16
  J4N42_21235 [USD43121.1]
GH18
  J4N42_08535 [USD40123.1]
  J4N42_17895 [USD44017.1]
GH18+CBM5
  J4N42_14885 [USD43461.1]
GH18+CBM73
  J4N42_08335 [USD40084.1]
GH19+CBM5
  J4N42_03155 [USD41733.1]
GH20
  J4N42_10455 [USD40472.1]
  J4N42_11730 [USD40708.1]
  J4N42_20625 [USD43008.1]
GH23
  J4N42_01750 (MltC) [USD41478.1]
  J4N42_03390 (MltF) [USD41776.1]
  J4N42_02975 [USD42514.1]
  J4N42_02940 (SltY) [USD41698.1]
GH23+CBM50+CBM50+CBM50
  J4N42_10545 [USD40489.1]
GH30
  J4N42_21680 [USD44198.1]
GH32
  J4N42_20475 [USD42983.1]
GH36
  J4N42_08790 [USD40170.1]
  J4N42_11240 [USD40618.1]
GH63
  J4N42_11235 (YgjK) [USD40617.1]
GH73
  J4N42_10330 (FlgJ) [USD40450.1]
GH77
  J4N42_21660 (MalQ) [USD43202.1]
GH94
  J4N42_15910 [USD43658.1]
  J4N42_11735 [USD40709.1]
GH102
  J4N42_10905 (MltA) [USD40556.1]
GH103
  J4N42_04775 [USD42038.1]
GH116
  J4N42_15920 [USD43660.1]
GHnc
  J4N42_02330 [USD41582.1]
  J4N42_07260 [USD39883.1]
  J4N42_04445 (MltG) [USD41977.1]
  J4N42_03715 [USD41836.1]
GT1
  J4N42_12140 [USD40785.1]
GT2
  J4N42_21220 [USD43118.1]
  J4N42_15305 [USD43542.1]
  J4N42_21230 [USD43120.1]
  J4N42_07650 [USD39955.1]
  J4N42_08295 [USD40076.1]
  J4N42_05470 [USD42171.1]
  J4N42_21225 [USD43119.1]
GT4
  J4N42_07620 [USD39949.1]
  J4N42_00985 [USD41338.1]
  J4N42_00705 (fragment) [USD41285.1]
  J4N42_07625 [USD39950.1]
  J4N42_00660 [USD41276.1]
  J4N42_00670 [USD41278.1]
  J4N42_15310 [USD43543.1]
  J4N42_07645 [USD39954.1]
GT5
  J4N42_05090 (GlgA) [USD42098.1]
GT9
  J4N42_00630 (WaaF) [USD41270.1]
  J4N42_00650 [USD41274.1]
  J4N42_00645 [USD41273.1]
GT19
  J4N42_10590 (LpxB) [USD40498.1]
GT25
  J4N42_00620 [USD41269.1]
GT28
  J4N42_02590 (MurG) [USD41632.1]
GT30
  J4N42_00635 (WaaA) [USD41271.1]
GT35
  J4N42_21665 [USD43203.1]
GT51
  J4N42_01120 [USD41363.1]
  J4N42_11790 (MrcB) [USD40719.1]
GT119
  J4N42_03720 (RodA) [USD41837.1]
  J4N42_02585 (FtsW) [USD41631.1]
GT121
  J4N42_00680 [USD41280.1]
  J4N42_14560 [USD43401.1]
GTnc
  J4N42_07635 [USD39952.1]
CE4
  J4N42_19845 (PuuE) [USD42869.1]
CE9
  J4N42_03950 (NagA) [USD41882.1]
  J4N42_21450 (NagA) [USD43163.1]
CE11
  J4N42_02615 (LpxC) [USD41637.1]
AA10+CBM5
  J4N42_16650 [USD43794.1]
AA10+CBM73
  J4N42_08345 (GbpA) [USD40086.1]
  J4N42_05285 (GbpA) [USD42136.1]
CBM5+CBM5
  J4N42_08465 [USD40110.1]
CBM5+CBM73+GH18
  J4N42_10780 [USD40533.1]
CBM5+GH18
  J4N42_17975 [USD44031.1]
CBM32
  J4N42_06080 [USD42287.1]
CBM41+CBM48+GH13
  J4N42_00780 (PulA) [USD41299.1]
CBM48+GH13
  J4N42_15115 (GlgX) [USD43505.1]
  J4N42_21655 (GlgB) [USD43201.1]
CBM50
  J4N42_15355 [USD43552.1]
  J4N42_00180 [USD41191.1]
  J4N42_16005 [USD44116.1]
  J4N42_02210 (NlpD) [USD41567.1]